Phytohormone action > salicylic acid > perception and signal transduction > receptor protein (NPR1)
Arabidopsis thaliana, MapMan bin assignment (MapMan store resource 532)

Identifier: 11.8.2.2
Parent bin: Phytohormone action > salicylic acid > perception and signal transduction

Genes assigned to this bin (2):
- AT4G26120 (Ankyrin repeat family protein / BTB/POZ domain-containing protein)
- NPR1 (regulatory protein (NPR1))
